Pathway: Tyrosine metabolism - Spongiibacter nanhainus
KEGG pathway snan00350
Organism: Spongiibacter nanhainus (Prokaryotes > Bacteria > other Gammaproteobacteria > Spongiibacter)
Projected from a reference pathway through KEGG orthologs, so not all of it need apply to this organism.
Only part of this genome's gene assignments is listed here.
Class: Metabolism > Amino acid metabolism

Reactions:
- 4-Hydroxyphenylacetate => 3,4-Dihydroxyphenylacetate. 4-Hydroxyphenylacetate + Oxygen + NADH + H+ <=> 3,4-Dihydroxyphenylacetate + NAD+ + H2O (R02698, EC 1.14.14.9). Catalysed by 4-hydroxyphenylacetate 3-hydroxylase, reductase component: I6N98_13285.
- 4-Hydroxyphenylacetaldehyde => 4-Hydroxyphenylethanol. 4-Hydroxyphenylethanol + NAD+ <=> 4-Hydroxyphenylacetaldehyde + NADH + H+ (R04304, EC 1.1.1.90). Catalysed by aryl-alcohol dehydrogenase: I6N98_00820, I6N98_04875, I6N98_16035.
- Succinate semialdehyde => Succinate. Succinate semialdehyde + NAD+ + H2O <=> Succinate + NADH + H+ (R00713, EC 1.2.1.16). Catalysed by succinate-semialdehyde dehydrogenase / glutarate-semialdehyde dehydrogenase: I6N98_06430.
- Succinate semialdehyde => Succinate. Succinate semialdehyde + NADP+ + H2O <=> Succinate + NADPH + H+ (R00714, EC 1.2.1.16, 1.2.1.79). Catalysed by succinate-semialdehyde dehydrogenase / glutarate-semialdehyde dehydrogenase: I6N98_06430.
- 3,4-Dihydroxyphenylethyleneglycol <=> 3,4-Dihydroxymandelaldehyde. 3,4-Dihydroxyphenylethyleneglycol + NAD+ <=> 3,4-Dihydroxymandelaldehyde + NADH + H+ (R04880, EC 1.1.1.1). Catalysed by S-(hydroxymethyl)glutathione dehydrogenase / alcohol dehydrogenase: I6N98_16730.
